MapMan bin: Protein biosynthesis > ribosome biogenesis > large ribosomal subunit (LSU) > LSU processome > 60S ribosomal subunit cytoplasmic maturation
Species: Fragaria vesca
Database: MapMan bin assignment (PLAZA 5.0)
Identifier: 17.1.2.2.3
Parent bin: Protein biosynthesis > ribosome biogenesis > large ribosomal subunit (LSU) > LSU processome
Child terms with annotated genes: Protein biosynthesis > ribosome biogenesis > large ribosomal subunit (LSU) > LSU processome > 60S ribosomal subunit cytoplasmic maturation > ribosome assembly GTPase (LSG1) (1); Protein biosynthesis > ribosome biogenesis > large ribosomal subunit (LSU) > LSU processome > 60S ribosomal subunit cytoplasmic maturation > maturation factor (REIL) (1); Protein biosynthesis > ribosome biogenesis > large ribosomal subunit (LSU) > LSU processome > 60S ribosomal subunit cytoplasmic maturation > maturation factor (NSA2) (2); Protein biosynthesis > ribosome biogenesis > large ribosomal subunit (LSU) > LSU processome > 60S ribosomal subunit cytoplasmic maturation > elongation-factor-like regulatory GTPase (Efl1) (1); Protein biosynthesis > ribosome biogenesis > large ribosomal subunit (LSU) > LSU processome > 60S ribosomal subunit cytoplasmic maturation > maturation factor (Sdo1) (1); Protein biosynthesis > ribosome biogenesis > large ribosomal subunit (LSU) > LSU processome > 60S ribosomal subunit cytoplasmic maturation > maturation factor (OLI2) (1); Protein biosynthesis > ribosome biogenesis > large ribosomal subunit (LSU) > LSU processome > 60S ribosomal subunit cytoplasmic maturation > maturation factor (GDP1) (1); Protein biosynthesis > ribosome biogenesis > large ribosomal subunit (LSU) > LSU processome > 60S ribosomal subunit cytoplasmic maturation > ribosome assembly factor (eIF6) (2)

Protein biosynthesis > ribosome biogenesis > large ribosomal subunit (LSU) > LSU processome > 60S ribosomal subunit cytoplasmic maturation > ribosome assembly GTPase (LSG1) (1):
- FvH4_3g26290

Protein biosynthesis > ribosome biogenesis > large ribosomal subunit (LSU) > LSU processome > 60S ribosomal subunit cytoplasmic maturation > maturation factor (REIL) (1):
FvH4_2g36910

Protein biosynthesis > ribosome biogenesis > large ribosomal subunit (LSU) > LSU processome > 60S ribosomal subunit cytoplasmic maturation > maturation factor (NSA2) (2):
FvH4_1g24730, FvH4_1g24810

Protein biosynthesis > ribosome biogenesis > large ribosomal subunit (LSU) > LSU processome > 60S ribosomal subunit cytoplasmic maturation > elongation-factor-like regulatory GTPase (Efl1) (1):
- FvH4_3g14510

Protein biosynthesis > ribosome biogenesis > large ribosomal subunit (LSU) > LSU processome > 60S ribosomal subunit cytoplasmic maturation > maturation factor (Sdo1) (1):
FvH4_2g15010

Protein biosynthesis > ribosome biogenesis > large ribosomal subunit (LSU) > LSU processome > 60S ribosomal subunit cytoplasmic maturation > maturation factor (OLI2) (1):
FvH4_4g11570

Protein biosynthesis > ribosome biogenesis > large ribosomal subunit (LSU) > LSU processome > 60S ribosomal subunit cytoplasmic maturation > maturation factor (GDP1) (1):
- FvH4_5g03190

Protein biosynthesis > ribosome biogenesis > large ribosomal subunit (LSU) > LSU processome > 60S ribosomal subunit cytoplasmic maturation > ribosome assembly factor (eIF6) (2):
- FvH4_2g14450
- FvH4_4g33621
